A KEGG organism pathway
Organism: Oceanithermus profundus (Prokaryotes > Bacteria > Deinococcota > Oceanithermus)
The steps and any description are KEGG's general ones. This genome's genes are matched to them by orthology.

Reaction sequence 1 (genes listed for only part of it)
1. Acetyl-CoA <=> Acetoacetyl-CoA. 2 Acetyl-CoA <=> CoA + Acetoacetyl-CoA (R00238, EC 2.3.1.9). Catalysed by acetyl-CoA C-acetyltransferase: Ocepr_0905.
2. Acetoacetyl-CoA + Acetyl-CoA => (S)-3-Hydroxy-3-methylglutaryl-CoA. Reaction R01978. No gene is listed for this step.
3. (S)-3-Hydroxy-3-methylglutaryl-CoA => Acetoacetate + Acetyl-CoA. (S)-3-Hydroxy-3-methylglutaryl-CoA <=> Acetyl-CoA + Acetoacetate (R01360, EC 4.1.3.4). Catalysed by hydroxymethylglutaryl-CoA lyase: Ocepr_1340.
4. Acetoacetate <=> (R)-3-Hydroxybutanoate. (R)-3-Hydroxybutanoate + NAD+ <=> Acetoacetate + NADH + H+ (R01361, EC 1.1.1.30). Catalysed by 3-hydroxybutyrate dehydrogenase: Ocepr_2085.
5. From the product of step 3: Acetoacetate => Acetone. Reaction R01366. No gene is listed for this step.

Further reactions
4-Aminobutanoate <=> Succinate semialdehyde. 4-Aminobutanoate + 2-Oxoglutarate <=> Succinate semialdehyde + L-Glutamate (R01648, EC 2.6.1.19). Catalysed by 4-aminobutyrate aminotransferase: Ocepr_0978.
Succinate <=> Fumarate. Quinone + Succinate <=> Hydroquinone + Fumarate (R02164, EC 1.3.5.1). Catalysed by succinate dehydrogenase flavoprotein subunit: Ocepr_1510; succinate dehydrogenase iron-sulfur subunit: Ocepr_1511; succinate dehydrogenase cytochrome b subunit: Ocepr_1508; succinate dehydrogenase membrane anchor subunit: Ocepr_1509.
Pyruvate => (S)-2-Acetolactate. (S)-2-Acetolactate + CO2 <=> 2 Pyruvate (R00226, EC 2.2.1.6). Catalysed by acetolactate synthase I/II/III large subunit: Ocepr_0801; acetolactate synthase I/III small subunit: Ocepr_0802.
(R)-Acetoin <=> (R,R)-Butane-2,3-diol. (R,R)-Butane-2,3-diol + NAD+ <=> (R)-Acetoin + NADH + H+ (R02946, EC 1.1.1.4). Catalysed by meso-butanediol dehydrogenase / (S,S)-butanediol dehydrogenase / diacetyl reductase: Ocepr_2100.
Diacetyl => (R)-Acetoin. (R)-Acetoin + NAD+ <=> Diacetyl + NADH + H+ (R02855, EC 1.1.1.303). Catalysed by meso-butanediol dehydrogenase / (S,S)-butanediol dehydrogenase / diacetyl reductase: Ocepr_2100.
Diacetyl => (S)-Acetoin. Diacetyl + NADH + H+ <=> (S)-Acetoin + NAD+ (R09078, EC 1.1.1.304). Catalysed by meso-butanediol dehydrogenase / (S,S)-butanediol dehydrogenase / diacetyl reductase: Ocepr_2100.
(S)-Acetoin <=> (S,S)-Butane-2,3-diol. (S,S)-Butane-2,3-diol + NAD+ <=> (S)-Acetoin + NADH + H+ (R03707, EC 1.1.1.76). Catalysed by meso-butanediol dehydrogenase / (S,S)-butanediol dehydrogenase / diacetyl reductase: Ocepr_2100.
Pyruvate => Acetyl-CoA. 2 Reduced ferredoxin + Acetyl-CoA + CO2 + 2 H+ <=> 2 Oxidized ferredoxin + Pyruvate + CoA (R01196, EC 1.2.7.1, 1.2.7.11). Catalysed by pyruvate ferredoxin oxidoreductase beta subunit: Ocepr_1062; 2-oxoglutarate/2-oxoacid ferredoxin oxidoreductase subunit alpha: Ocepr_1225, Ocepr_1761; 2-oxoglutarate/2-oxoacid ferredoxin oxidoreductase subunit beta: Ocepr_1224, Ocepr_1762; pyruvate-ferredoxin/flavodoxin oxidoreductase: Ocepr_1061.
Butanoyl-CoA <=> Butanoylphosphate. Butanoyl-CoA + Orthophosphate <=> CoA + Butanoylphosphate (R01174, EC 2.3.1.19). Catalysed by phosphate butyryltransferase: Ocepr_1310.
Butanoic acid <=> Butanoylphosphate. ATP + Butanoic acid <=> ADP + Butanoylphosphate (R01688, EC 2.7.2.7). Catalysed by butyrate kinase: Ocepr_1309.
Crotonoyl-CoA <=> (S)-3-Hydroxybutanoyl-CoA. (S)-3-Hydroxybutanoyl-CoA <=> Crotonoyl-CoA + H2O (R03026, EC 4.2.1.150). Catalysed by short-chain-enoyl-CoA hydratase: Ocepr_0786.
(S)-3-Hydroxybutanoyl-CoA <=> Acetoacetyl-CoA. (S)-3-Hydroxybutanoyl-CoA + NAD+ <=> Acetoacetyl-CoA + NADH + H+ (R01975, EC 1.1.1.35). Catalysed by 3-hydroxyacyl-CoA dehydrogenase: Ocepr_0933.
(S)-3-Hydroxybutanoyl-CoA <=> Acetoacetyl-CoA. (S)-3-Hydroxybutanoyl-CoA + NADP+ <=> Acetoacetyl-CoA + NADPH + H+ (R01976, EC 1.1.1.157). Catalysed by 3-hydroxybutyryl-CoA dehydrogenase: Ocepr_0868.
meso-2,3-Butanediol <=> (R)-Acetoin. meso-2,3-Butanediol + NAD+ <=> (R)-Acetoin + NADH + H+ (R10505, EC 1.1.1.-). Catalysed by meso-butanediol dehydrogenase / (S,S)-butanediol dehydrogenase / diacetyl reductase: Ocepr_2100.

Compounds on the reference map, across all species
Pyruvate; Acetyl-CoA; L-Glutamate; 2-Oxoglutarate; Succinate; Succinyl-CoA; Fumarate; Methanol; Butanoyl-CoA; Acetoacetate; Acetone; Succinate semialdehyde; Butanoic acid; Acetoacetyl-CoA; 4-Aminobutanoate; (S)-3-Hydroxy-3-methylglutaryl-CoA; (R)-Malate; Diacetyl; (R)-Acetoin; Crotonoyl-CoA; 4-Hydroxybutanoic acid; (R)-3-Hydroxybutanoate; (S)-3-Hydroxybutanoyl-CoA; Maleic acid; Butanal; (S)-Acetoin; Propan-2-ol; Vinylacetyl-CoA; Glutaconyl-1-CoA; Butanoylphosphate; 2-Hydroxyglutarate; (R,R)-Butane-2,3-diol; (S,S)-Butane-2,3-diol; 2-Hydroxyglutaryl-CoA; (R)-3-Hydroxybutanoyl-CoA; (R)-3-((R)-3-Hydroxybutanoyloxy)butanoate; (S)-2-Acetolactate; 1-Butanol; Poly-beta-hydroxybutyrate; 3-Butynoate; 3-Butyn-1-al; 3-Butyn-1-ol; 4-Hydroxybutyryl-CoA; Methyl acetate; meso-2,3-Butanediol; Propane; Butane

The pathway described above: Butanoate metabolism - Oceanithermus profundus
KEGG pathway opr00650
Class: Metabolism > Carbohydrate metabolism

Related pathways
Glycolysis / Gluconeogenesis; Citrate cycle (TCA cycle); Alanine, aspartate and glutamate metabolism; Arginine and proline metabolism; Pyruvate metabolism; Vitamin B6 metabolism
